SASH1: predicted functional interactions
Reactome functional interaction network. Organism: Homo sapiens.

- SASH1 has a predicted functional interaction (classifier score) with MAP3K7 (0.91).